Adenosylcobalamin biosynthesis in Leptospira alstonii serovar Pingchang str. 80-412

Class: Cofactor biosynthesis. Proteins placed by automatic annotation (unreviewed entries).

Sub-pathway: cob(II)yrinate a,c-diamide from sirohydrochlorin (anaerobic route)
Step 6 of 10: cobalt-precorrin-5B (C(1))-methyltransferase (EC 2.1.1.195). Genes: cbiD (LEP1GSC193_1711, T0FVL1)
  Co-precorrin-5B + S-adenosyl-L-methionine = Co-precorrin-6A + S-adenosyl-L-homocysteine [RHEA:26285]
Step 10 of 10: cobyrinate a,c-diamide synthase (glutamine-hydrolyzing) (EC 6.3.5.11). Genes: cbiA (LEP1GSC193_1703, T0FLV9)
  cob(II)yrinate + 2 L-glutamine + 2 ATP + 2 H2O = cob(II)yrinate a,c diamide + 2 L-glutamate + 2 ADP + 2 phosphate + 2 H(+) [RHEA:26289]

Sub-pathway: adenosylcobalamin from cob(II)yrinate a,c-diamide
Step 2 of 7: corrinoid adenosyltransferase (EC 2.5.1.17). Genes: LEP1GSC193_1820 (T0HCK5)
  2 cob(II)yrinate a,c diamide + reduced [electron-transfer flavoprotein] + 2 ATP = 2 adenosylcob(III)yrinate a,c-diamide + 2 triphosphate + oxidized [electron-transfer flavoprotein] + 3 H(+) [RHEA:11528]
  2 cob(II)alamin + reduced [electron-transfer flavoprotein] + 2 ATP = 2 adenosylcob(III)alamin + 2 triphosphate + oxidized [electron-transfer flavoprotein] + 3 H(+) [RHEA:28671]
Step 5 of 7: adenosylcobinamide-phosphate guanylyltransferase (EC 2.7.7.62); adenosylcobinamide kinase (EC 2.7.1.156). Genes: LEP1GSC193_1701 (T0GZV4)
  adenosylcob(III)inamide phosphate + GTP + H(+) = adenosylcob(III)inamide-GDP + diphosphate [RHEA:22712]
  adenosylcob(III)inamide + ATP = adenosylcob(III)inamide phosphate + ADP + H(+) [RHEA:15769]
  adenosylcob(III)inamide + GTP = adenosylcob(III)inamide phosphate + GDP + H(+) [RHEA:15765]
Step 7 of 7: adenosylcobinamide-GDP ribazoletransferase (EC 2.7.8.26). Genes: cobS (LEP1GSC193_1014, T0G7Z5)
  alpha-ribazole 5'-phosphate + adenosylcob(III)inamide-GDP = adenosylcob(III)alamin 5'-phosphate + GMP + H(+) [RHEA:23560]
  alpha-ribazole + adenosylcob(III)inamide-GDP = adenosylcob(III)alamin + GMP + H(+) [RHEA:16049]

Not placed at a step:
Other members. Genes: LEP1GSC193_1709 (T0FLT3), cobM (LEP1GSC193_1705, T0FLX2), cobH (LEP1GSC193_1710, T0FVG5), cobQ (LEP1GSC193_1700, T0FXG2), cobI (LEP1GSC193_1708, T0FXU2), cobJ (LEP1GSC193_1706, T0FXV4), cobD (LEP1GSC193_1699, T0H4S6)
